Organism: Chryseobacterium wanjuense. Proteins placed by automatic annotation (unreviewed entries).

Sub-pathway: L-histidine from 5-phospho-alpha-D-ribose 1-diphosphate
Step 1 of 9: ATP phosphoribosyltransferase (EC 2.4.2.17). Genes: hisG (SAMN05421841_1400, A0A1I0PT44)
  1-(5-phospho-beta-D-ribosyl)-ATP + diphosphate = 5-phospho-alpha-D-ribose 1-diphosphate + ATP [RHEA:18473]
Step 3 of 9: phosphoribosyl-AMP cyclohydrolase (EC 3.5.4.19); phosphoribosyl-ATP diphosphatase (EC 3.6.1.31). Genes: hisI (SAMN05421841_1393, A0A1I0PSW2)
  1-(5-phospho-beta-D-ribosyl)-5'-AMP + H2O = 1-(5-phospho-beta-D-ribosyl)-5-[(5-phospho-beta-D-ribosylamino)methylideneamino]imidazole-4-carboxamide [RHEA:20049]
  1-(5-phospho-beta-D-ribosyl)-ATP + H2O = 1-(5-phospho-beta-D-ribosyl)-5'-AMP + diphosphate + H(+) [RHEA:22828]
Step 4 of 9: 1-(5-phosphoribosyl)-5-[(5-phosphoribosylamino)methylideneamino]imidazole-4-carboxamide isomerase (EC 5.3.1.16). Genes: hisA (SAMN05421841_1395, A0A1I0PST6)
  1-(5-phospho-beta-D-ribosyl)-5-[(5-phospho-beta-D-ribosylamino)methylideneamino]imidazole-4-carboxamide = 5-[(5-phospho-1-deoxy-D-ribulos-1-ylimino)methylamino]-1-(5-phospho-beta-D-ribosyl)imidazole-4-carboxamide [RHEA:15469]
Step 5 of 9: imidazole glycerol-phosphate synthase (EC 4.3.2.10). Genes: SAMN05421841_0313 (A0A1I0N0A8), hisF (SAMN05421841_1394, A0A1I0PSS8)
  5-[(5-phospho-1-deoxy-D-ribulos-1-ylimino)methylamino]-1-(5-phospho-beta-D-ribosyl)imidazole-4-carboxamide + L-glutamine = D-erythro-1-(imidazol-4-yl)glycerol 3-phosphate + 5-amino-1-(5-phospho-beta-D-ribosyl)imidazole-4-carboxamide + L-glutamate + H(+) [RHEA:24793]
Step 5 of 9: imidazole glycerol-phosphate synthase (EC 4.3.2.10); glutaminase (EC 3.5.1.2). Genes: hisH (SAMN05421841_0312, A0A1I0N0A4), hisH (SAMN05421841_1396, A0A1I0PU24)
  5-[(5-phospho-1-deoxy-D-ribulos-1-ylimino)methylamino]-1-(5-phospho-beta-D-ribosyl)imidazole-4-carboxamide + L-glutamine = D-erythro-1-(imidazol-4-yl)glycerol 3-phosphate + 5-amino-1-(5-phospho-beta-D-ribosyl)imidazole-4-carboxamide + L-glutamate + H(+) [RHEA:24793]
  L-glutamine + H2O = L-glutamate + NH4(+) [RHEA:15889]
Step 6 of 9: imidazoleglycerol-phosphate dehydratase (EC 4.2.1.19); histidinol-phosphatase (EC 3.1.3.15). Genes: hisB (SAMN05421841_1397, A0A1I0PT10)
  D-erythro-1-(imidazol-4-yl)glycerol 3-phosphate = 3-(imidazol-4-yl)-2-oxopropyl phosphate + H2O [RHEA:11040]
  L-histidinol phosphate + H2O = L-histidinol + phosphate [RHEA:14465]
Step 7 of 9: histidinol-phosphate transaminase (EC 2.6.1.9). Genes: hisC (SAMN05421841_1398, A0A1I0PSZ0)
  L-histidinol phosphate + 2-oxoglutarate = 3-(imidazol-4-yl)-2-oxopropyl phosphate + L-glutamate [RHEA:23744]
Step 9 of 9: histidinol dehydrogenase (EC 1.1.1.23). Genes: hisD (SAMN05421841_1399, A0A1I0PT40)
  L-histidinol + 2 NAD(+) + H2O = L-histidine + 2 NADH + 3 H(+) [RHEA:20641]

Pathway: L-histidine biosynthesis (amino-acid biosynthesis) in Chryseobacterium wanjuense.
